A KEGG organism pathway
Organism: Paludibacterium flexuosum (Prokaryotes > Bacteria > Betaproteobacteria > Paludibacterium)
Projected from a reference pathway through KEGG orthologs, so not all of it need apply to this organism.
Only part of this genome's gene assignments is listed here.

Reactions
- Oxaloacetate + Propanoyl-CoA <=> 2-Methylcitrate. 2-Methylcitrate + CoA <=> Propanoyl-CoA + Oxaloacetate + H2O (R00931, EC 2.3.3.5). Catalysed by 2-methylcitrate synthase: prpC (THUN1379_09550).
- (Z)-But-2-ene-1,2,3-tricarboxylate <=> (2S,3R)-3-Hydroxybutane-1,2,3-tricarboxylate. (2S,3R)-3-Hydroxybutane-1,2,3-tricarboxylate <=> (Z)-But-2-ene-1,2,3-tricarboxylate + H2O (R04425, EC 4.2.1.99). Catalysed by aconitate hydratase 2 / 2-methylisocitrate dehydratase: acnB (THUN1379_09670).
- (2S,3R)-3-Hydroxybutane-1,2,3-tricarboxylate <=> Succinate. (2S,3R)-3-Hydroxybutane-1,2,3-tricarboxylate <=> Pyruvate + Succinate (R00409, EC 4.1.3.30). Catalysed by isocitrate/methylisocitrate lyase: aceA (THUN1379_14760); methylisocitrate lyase: prpB (THUN1379_09540).
- Propanoyl-CoA <=> Propionyladenylate. Propionyladenylate + CoA <=> AMP + Propanoyl-CoA (R00926, EC 6.2.1.1). Catalysed by acetyl-CoA synthetase: acs (THUN1379_00440).
- Propionyladenylate <=> Propanoate. ATP + Propanoate <=> Diphosphate + Propionyladenylate (R01354, EC 6.2.1.1). Catalysed by acetyl-CoA synthetase: acs.
- 2-Oxobutanoate <=> Propanoyl-CoA. 2-Oxobutanoate + CoA <=> Propanoyl-CoA + Formate (R06987, EC 2.3.1.54). Catalysed by formate C-acetyltransferase: pflB_2 (THUN1379_25650).
- Enzyme N6-(dihydrolipoyl)lysine => Enzyme N6-(lipoyl)lysine. Enzyme N6-(dihydrolipoyl)lysine + NAD+ <=> Enzyme N6-(lipoyl)lysine + NADH + H+ (R07618, EC 1.8.1.4). Catalysed by dihydrolipoyl dehydrogenase: lpdA_1 (THUN1379_23510).
- Acetyl-CoA => Malonyl-CoA. ATP + Acetyl-CoA + HCO3- <=> ADP + Orthophosphate + Malonyl-CoA (R00742, EC 6.4.1.2). Catalysed by acetyl-CoA carboxylase, biotin carboxylase subunit: accC (THUN1379_15240); acetyl-CoA carboxylase carboxyl transferase subunit beta: accD (THUN1379_01010).
- Succinate <=> Succinyl-CoA. ATP + Succinate + CoA <=> ADP + Orthophosphate + Succinyl-CoA (R00405, EC 6.2.1.5). Catalysed by succinyl-CoA synthetase alpha subunit: sucD (THUN1379_31650); succinyl-CoA synthetase beta subunit: sucC (THUN1379_31640).

Name of this pathway: Propanoate metabolism - Paludibacterium flexuosum
KEGG pathway pflx00640
Class: Metabolism > Carbohydrate metabolism
